One subsystem of 2730922.3 (emmamglass/ProbioticsAndWomensHealth), a genome-scale metabolic model of Acinetobacter geminorum: 3 reactions and 2 genes.
The model file names no subsystems; reactions are grouped by the subsystem or pathway that their identifiers have in BiGG, VMH, KEGG or MetaCyc, so a group may be only a fragment of its pathway.
The model names genes by KEGG entries, such as fmo:C4N19_07540. These are probably homologs, not this organism's own genes.

1. Inositol-1,3,4,5-Tetrakisphosphate 3-Phosphatase, EC 3.1.3.62
   Inositol 1,3,4,5-tetrakisphosphate + H2O <-> Ins(1,4,5)P3 + Phosphate  (cytosol)
   Genes: fmo:C4N19_07540

2. 1D-myo-Inositol 1-phosphate phosphohydrolase, EC 3.1.3.25
   Inositol 1-phosphate + H2O -> L-Inositol + Phosphate  (cytosol)
   Genes: acw:A0J50_01865

3. 1D-myo-Inositol 4-phosphate phosphohydrolase, EC 3.1.3.25
   Inositol 4-phosphate + H2O -> Phosphate + L-Inositol  (cytosol)
   Genes: acw:A0J50_01865

Genes: fmo:C4N19_07540, acw:A0J50_01865

Subsystem: Inositol phosphate metabolism